AGORA2 Candidatus Saccharimonas aalborgensis: Pyruvate metabolism
Organism: Candidatus Saccharimonas aalborgensis
4 reactions and 2 genes.

- Acetate + ATP <=> Acetyl phosphate + ADP in the cytosol. acetate kinase (EC 2.7.2.1), encoded by Candidatus_Saccharimonas_aalborgensis.RAST.CDS.921.
- CO2 + NADH + Succinyl-CoA => 2-Oxoglutarate + CoA + NAD+ in the cytosol. 2-Oxogluterate synthase (EC 1.2.4.2, 1.8.1.4, 2.3.1.61), no gene assigned.
- L-malate + NADP+ => CO2 + NADPH + Pyruvate in the cytosol. Malic Enzyme (NADP) (EC 1.1.1.40), encoded by Candidatus_Saccharimonas_aalborgensis.RAST.CDS.69.
- H2O + H+ + 1.5 O2 + phosphate + Pyruvate => Acetyl phosphate + CO2 + 2 Hydrogen peroxide in the cytosol. Pyruvate Oxidase (2), no gene assigned.